Organism: Candidatus Sneabacter namystus, genome GCF_008189685.1 (Alphaproteobacteria); 32 of 33 orthologous groups of one pathway present.

- RplA, Ribosomal protein L1 (COG0081): FZC37_RS02250 (WP_281286387.1, 235 aa)
- RplB, Ribosomal protein L2 (COG0090): FZC37_RS02435 (WP_148952130.1, 274 aa)
- RplC, Ribosomal protein L3 (COG0087): FZC37_RS02420 (WP_148952128.1, 216 aa)
- RplD, Ribosomal protein L4 (COG0088): FZC37_RS02425 (WP_148952129.1, 208 aa)
- RplE, Ribosomal protein L5 (COG0094): FZC37_RS02480 (WP_148952139.1, 179 aa)
- RplF, Ribosomal protein L6P/L9E (COG0097): FZC37_RS02495 (WP_148952142.1, 175 aa)
- RplI, Ribosomal protein L9 (COG0359): FZC37_RS01165 (WP_148951908.1, 186 aa)
- RplJ, Ribosomal protein L10 (COG0244): FZC37_RS02245 (WP_148952098.1, 171 aa)
- RplK, Ribosomal protein L11 (COG0080): FZC37_RS02255 (WP_148952100.1, 146 aa)
- RplL, Ribosomal protein L7/L12 (COG0222): FZC37_RS02240 (WP_148952097.1, 134 aa)
- RplM, Ribosomal protein L13 (COG0102): FZC37_RS00750 (WP_148951830.1, 156 aa)
- RplN, Ribosomal protein L14 (COG0093): FZC37_RS02470 (WP_148952137.1, 122 aa)
- RplO, Ribosomal protein L15 (COG0200): FZC37_RS02510 (WP_148952145.1, 156 aa)
- RplP, Ribosomal protein L16/L10AE (COG0197): FZC37_RS02455 (WP_148952134.1, 140 aa)
- RplQ, Ribosomal protein L17 (COG0203): FZC37_RS00920 (WP_148951861.1, 139 aa)
- RplR, Ribosomal protein L18 (COG0256): FZC37_RS02500 (WP_148952143.1, 122 aa)
- RplS, Ribosomal protein L19 (COG0335): FZC37_RS01625 (WP_148951991.1, 123 aa)
- RplT, Ribosomal protein L20 (COG0292): FZC37_RS01670 (WP_148951999.1, 115 aa)
- RplU, Ribosomal protein L21 (COG0261): FZC37_RS02890 (WP_148952213.1, 103 aa)
- RplV, Ribosomal protein L22 (COG0091): FZC37_RS02445 (WP_148952132.1, 119 aa)
- RplW, Ribosomal protein L23 (COG0089): FZC37_RS02430 (WP_216363368.1, 104 aa)
- RplX, Ribosomal protein L24 (COG0198): FZC37_RS02475 (WP_148952138.1, 75 aa)
- RplY, Ribosomal protein L25 (general stress protein Ctc) (COG1825): FZC37_RS01795 (WP_148952021.1, 186 aa)
- RpmA, Ribosomal protein L27 (COG0211): FZC37_RS02885 (WP_148952212.1, 82 aa)
- RpmB, Ribosomal protein L28 (COG0227): FZC37_RS00190 (WP_148951730.1, 101 aa)
- RpmC, Ribosomal protein L29 (COG0255): FZC37_RS02460 (WP_148952135.1, 63 aa)
- RpmE, Ribosomal protein L31 (COG0254): FZC37_RS00195 (WP_148951731.1, 71 aa)
- RpmF, Ribosomal protein L32 (COG0333): FZC37_RS01050 (WP_148951887.1, 62 aa)
- RpmG, Ribosomal protein L33 (COG0267): FZC37_RS01495 (WP_148951968.1, 56 aa)
- RpmH, Ribosomal protein L34 (COG0230): FZC37_RS01010 (WP_148951879.1, 44 aa)
- RpmI, Ribosomal protein L35 (COG0291): FZC37_RS01665 (WP_148952244.1, 66 aa)
- RpmJ, Ribosomal protein L36 (COG0257): FZC37_RS00995 (WP_148951876.1, 42 aa)
Not found in this genome: RpmD (COG1841)

Pathway or system: Ribosome 50S subunit.
